Pathway: Phenylalanine, tyrosine and tryptophan biosynthesis - Mycolicibacterium aubagnense
KEGG pathway maub00400
Organism: Mycolicibacterium aubagnense (Prokaryotes > Bacteria > Actinomycetota > Mycolicibacterium)
Genes are placed on KEGG's reference pathway by orthology. The organism may not use every step.
Only part of this genome's gene assignments is listed here.
Class: Metabolism > Amino acid metabolism

Shikimate pathway, phosphoenolpyruvate + erythrose-4P => chorismate (module M00022, complete in this genome):
1) Phosphoenolpyruvate + D-Erythrose 4-phosphate => 2-Dehydro-3-deoxy-D-arabino-heptonate 7-phosphate. Phosphoenolpyruvate + D-Erythrose 4-phosphate + H2O <=> 2-Dehydro-3-deoxy-D-arabino-heptonate 7-phosphate + Orthophosphate (R01826, EC 2.5.1.54). Catalysed by 3-deoxy-7-phosphoheptulonate synthase: aroG (MAUB_52000).
2) 2-Dehydro-3-deoxy-D-arabino-heptonate 7-phosphate => 3-Dehydroquinate. 2-Dehydro-3-deoxy-D-arabino-heptonate 7-phosphate <=> 3-Dehydroquinate + Orthophosphate (R03083, EC 4.2.3.4). Catalysed by 3-dehydroquinate synthase: aroB (MAUB_02450).
3) 3-Dehydroquinate <=> 3-Dehydroshikimate. 3-Dehydroquinate <=> 3-Dehydroshikimate + H2O (R03084, EC 4.2.1.10). Catalysed by 3-dehydroquinate dehydratase II: aroQ (MAUB_16580).
4) 3-Dehydroshikimate <=> Shikimate. Shikimate + NADP+ <=> 3-Dehydroshikimate + NADPH + H+ (R02413, EC 1.1.1.25). Catalysed by shikimate dehydrogenase: MAUB_42000.
5) Shikimate => Shikimate 3-phosphate. ATP + Shikimate <=> ADP + Shikimate 3-phosphate (R02412, EC 2.7.1.71). Catalysed by shikimate kinase: aroK_1 (MAUB_02440).
6) Shikimate 3-phosphate <=> 5-O-(1-Carboxyvinyl)-3-phosphoshikimate. Phosphoenolpyruvate + Shikimate 3-phosphate <=> Orthophosphate + 5-O-(1-Carboxyvinyl)-3-phosphoshikimate (R03460, EC 2.5.1.19). Catalysed by 3-phosphoshikimate 1-carboxyvinyltransferase: aroA (MAUB_16740).
7) 5-O-(1-Carboxyvinyl)-3-phosphoshikimate => Chorismate. 5-O-(1-Carboxyvinyl)-3-phosphoshikimate <=> Chorismate + Orthophosphate (R01714, EC 4.2.3.5). Catalysed by chorismate synthase: aroC (MAUB_02430).

Tryptophan biosynthesis, chorismate => tryptophan (module M00023, partly present):
1) Chorismate => Anthranilate. Chorismate + Ammonia <=> Anthranilate + Pyruvate + H2O (R00985, EC 4.1.3.27). Catalysed by anthranilate synthase component I: trpE (MAUB_10380). Alternatively: Chorismate + L-Glutamine <=> Anthranilate + Pyruvate + L-Glutamate (R00986, EC 4.1.3.27). Catalysed by anthranilate synthase component I: trpE.
2) Anthranilate <=> N-(5-Phospho-D-ribosyl)anthranilate. Reaction R01073.
3) N-(5-Phospho-D-ribosyl)anthranilate <=> 1-(2-Carboxyphenylamino)-1-deoxy-D-ribulose 5-phosphate (R03509, EC 5.3.1.24). Catalysed by phosphoribosyl isomerase A: priA_2 (MAUB_10690).
4) 1-(2-Carboxyphenylamino)-1-deoxy-D-ribulose 5-phosphate <=> Indoleglycerol phosphate. 1-(2-Carboxyphenylamino)-1-deoxy-D-ribulose 5-phosphate <=> Indoleglycerol phosphate + CO2 + H2O (R03508, EC 4.1.1.48). Catalysed by indole-3-glycerol phosphate synthase: trpC (MAUB_10360).
5) Indoleglycerol phosphate <=> L-Tryptophan. L-Serine + Indoleglycerol phosphate <=> L-Tryptophan + D-Glyceraldehyde 3-phosphate + H2O (R02722, EC 4.2.1.20). Catalysed by tryptophan synthase alpha chain: trpA (MAUB_10340); tryptophan synthase beta chain: trpB (MAUB_10350).

Further reactions:
- Prephenate => Phenylpyruvate. Prephenate <=> Phenylpyruvate + H2O + CO2 (R01373, EC 4.2.1.51, 4.2.1.91). Catalysed by cyclohexadienyl dehydratase: MAUB_01370; prephenate dehydratase: pheA (MAUB_30420).
- Prephenate <=> 3-(4-Hydroxyphenyl)pyruvate. Prephenate + NAD+ <=> 3-(4-Hydroxyphenyl)pyruvate + CO2 + NADH + H+ (R01728, EC 1.3.1.12). Catalysed by prephenate dehydrogenase: MAUB_29460.
- L-Arogenate => L-Phenylalanine. L-Arogenate <=> L-Phenylalanine + H2O + CO2 (R00691, EC 4.2.1.51, 4.2.1.91). Catalysed by cyclohexadienyl dehydratase: MAUB_01370; prephenate dehydratase: pheA.
- Indoleglycerol phosphate <=> Indole. Indoleglycerol phosphate <=> Indole + D-Glyceraldehyde 3-phosphate (R02340, EC 4.2.1.20). Catalysed by tryptophan synthase alpha chain: trpA; tryptophan synthase beta chain: trpB.
- Indole => L-Tryptophan. L-Serine + Indole <=> L-Tryptophan + H2O (R00674, EC 4.2.1.20). Catalysed by tryptophan synthase alpha chain: trpA; tryptophan synthase beta chain: trpB.
- L-Phenylalanine => L-Tyrosine. Tetrahydrobiopterin + L-Phenylalanine + Oxygen <=> Dihydrobiopterin + L-Tyrosine + H2O (R01795, EC 1.14.16.1). Catalysed by phenylalanine-4-hydroxylase: MAUB_05770.

Modules complete in this genome:
- Shikimate pathway, phosphoenolpyruvate + erythrose-4P => chorismate (M00022)
